Galactose metabolism in Phocaeicola vulgatus CL09T03C04

Class: Carbohydrate metabolism. Proteins placed by automatic annotation (unreviewed entries).

Member: UDP-glucose 4-epimerase (EC 5.1.3.2). Genes: HMPREF1058_02717 (I8ZPX4)
  UDP-alpha-D-glucose = UDP-alpha-D-galactose [RHEA:22168]
